Organism: Streptomyces palmae. Proteins placed by automatic annotation (unreviewed entries).

Sub-pathway: IMP from hypoxanthine
Step 1 of 1: hypoxanthine phosphoribosyltransferase (EC 2.4.2.8). Genes: hpt (E4099_06790, A0A4Z0HFH0)
  IMP + diphosphate = hypoxanthine + 5-phospho-alpha-D-ribose 1-diphosphate [RHEA:17973]
  GMP + diphosphate = guanine + 5-phospho-alpha-D-ribose 1-diphosphate [RHEA:25424]

Pathway: IMP biosynthesis via salvage pathway (purine metabolism) in Streptomyces palmae.
